One subsystem of Path2Models BMID000000141085, a genome-scale metabolic model of Emericella nidulans (strain FGSC A4 / ATCC 38163 / CBS 112.46 / NRRL 194 / M139): 13 reactions and 15 genes.
The model assigns no subsystems; reactions are grouped by the KEGG pathway of their KEGG reaction, so a group may be only a fragment of its pathway. Arrows are two-way because the pipeline did not curate directions.

reaction | equation | compartment | EC | gene rule | PMID
L-Glutamate:ammonia ligase (ADP-forming) | H(+) + L-glutamine zwitterion + ADP + phosphate <-> NH4(+) + ATP + L-glutamate | intracellular | 6.3.1.2 | AN4159_2 or AN6654_2 | -
L-Glutamate:NADP+ oxidoreductase (transaminating) | H(+) + 2-oxoglutarate + L-glutamine zwitterion + NADPH <-> NADP(+) + 2 L-glutamate | intracellular | 1.4.1.13 | AN5134_2 or AN4376_2 or AN7451_2 or AN8709_2 | -
L-glutamate:NAD+ oxidoreductase (transaminating) | H(+) + NADH(2-) + 2-oxoglutarate + L-glutamine zwitterion <-> NAD(+) + 2 L-glutamate | intracellular | 1.4.1.14 | AN5134_2 or AN4376_2 or AN7451_2 or AN8709_2 | -
L-glutamate:NAD+ oxidoreductase (deaminating) | H2O + NAD(+) + L-glutamate <-> H(+) + NADH(2-) + NH4(+) + 2-oxoglutarate | intracellular | 1.4.1.2, 1.4.1.3, 1.4.1.4 | AN7451_2 or AN4376_2 or AN5134_2 or AN8709_2 | -
L-Glutamate:NADP+ oxidoreductase (deaminating) | H2O + NADP(+) + L-glutamate <-> H(+) + NH4(+) + 2-oxoglutarate + NADPH | intracellular | 1.4.1.13, 1.4.1.2, 1.4.1.3, 1.4.1.4 | AN4376_2 or AN5134_2 or AN7451_2 or AN8709_2 | -
Formamide amidohydrolase | formamide + H2O <-> NH4(+) + formate | intracellular | 3.5.1.49 | AN4577_2 | -
NIRBD-RXN.c | 5 H(+) + 3 NADH(2-) + nitrite <-> NH4(+) + 2 H2O + 3 NAD(+) | intracellular | 1.6.6.-, 1.7.1.4 | AN1007_2 | -
Nitrite reductase (NAD(P)H) | 5 H(+) + nitrite + 3 NADPH <-> NH4(+) + 2 H2O + 3 NADP(+) | intracellular | 1.7.1.4 | AN1007_2 | -
nitrite:NADP+ oxidoreductase | H(+) + nitrate + NADPH <-> nitrite + H2O + NADP(+) | intracellular | 1.7.1.1, 1.7.1.2, 1.7.1.3 | AN1006_2 | -
ethylnitronate:oxygen 2-oxidoreductase (nitrite-forming) | H(+) + nitrite + H2O + flavin mononucleotide + acetaldehyde <-> FMNH2 + nitroethane + dioxygen | intracellular | 1.13.12.16 | AN4120_2 or AN4268_2 | -
Nitrile aminohydrolase | 2 H2O + a nitrile <-> NH4(+) + fatty acid anion | intracellular | 3.5.5.1, 3.5.5.2, 3.5.5.5, 3.5.5.7 | AN7367_2 | -
carbonate hydro-lyase (carbon-dioxide-forming) | H(+) + bicarbonate <-> CO(2) + H2O | intracellular | 1.6.5.4, 4.2.1.1 | AN1805_2 or AN5611_2 | -
Cyanate C-N-lyase | H(+) + CO(2) + carbamate <-> H(+) + isocyanic acid + bicarbonate | intracellular | 4.2.1.104 | AN7331_2 | -

Subsystem: Nitrogen metabolism